A KEGG organism pathway
Organism: Thalassococcus sp. S3 (Prokaryotes > Bacteria > Alphaproteobacteria > Thalassococcus)
The steps and any description are KEGG's general ones. This genome's genes are matched to them by orthology.

[Reaction sequence 1]
(1) L-Glutamate => gamma-L-Glutamyl-L-cysteine. ATP + L-Glutamate + L-Cysteine <=> ADP + Orthophosphate + gamma-L-Glutamyl-L-cysteine (R00894, EC 6.3.2.2). Catalysed by glutamate---cysteine ligase: CFI11_20440.
(2) gamma-L-Glutamyl-L-cysteine => Glutathione. ATP + gamma-L-Glutamyl-L-cysteine + Glycine <=> ADP + Orthophosphate + Glutathione (R00497, EC 6.3.2.3). Catalysed by glutathione synthase: CFI11_20605.

[Further reactions]
  5-Oxoproline => L-Glutamate. ATP + 5-Oxoproline + 2 H2O <=> ADP + Orthophosphate + L-Glutamate (R00251, EC 3.5.2.9). Catalysed by 5-oxoprolinase (ATP-hydrolysing) subunit A: CFI11_04730, CFI11_07535; 5-oxoprolinase (ATP-hydrolysing) subunit C: CFI11_07540.
  NADPH + Glutathione disulfide => NADP+ + Glutathione. 2 Glutathione + NADP+ <=> Glutathione disulfide + NADPH + H+ (R00115, EC 1.8.1.7). Catalysed by glutathione reductase (NADPH): CFI11_16190, CFI11_19040.
  Glutathione => Glutathione disulfide. Hydrogen peroxide + 2 Glutathione <=> Glutathione disulfide + 2 H2O (R00274, EC 1.11.1.9). Catalysed by glutathione peroxidase: CFI11_00895.
  Glutathione => Cys-Gly + L-Glutamate. Glutathione + H2O <=> Cys-Gly + L-Glutamate (R00494, EC 3.4.19.13). Catalysed by gamma-glutamyltranspeptidase / glutathione hydrolase: CFI11_15795, ggt (CFI11_17885), CFI11_21545.
  Cys-Gly => Glycine + L-Cysteine. Cys-Gly + H2O <=> L-Cysteine + Glycine (R00899, EC 3.4.11.1, 3.4.11.2). Catalysed by leucyl aminopeptidase: CFI11_01560, CFI11_10420; aminopeptidase N: CFI11_08625.
  Glutathione + L-Amino acid => (5-L-Glutamyl)-L-amino acid + Cys-Gly. Glutathione + L-Amino acid <=> Cys-Gly + (5-L-Glutamyl)-L-amino acid (R01262, EC 2.3.2.2). Catalysed by gamma-glutamyltranspeptidase / glutathione hydrolase: CFI11_15795, ggt, CFI11_21545.
  RX + Glutathione => R-S-Glutathione. RX + Glutathione <=> Halide + R-S-Glutathione (R03522, EC 2.5.1.18). Catalysed by glutathione S-transferase: CFI11_06050, CFI11_06055, CFI11_06080, CFI11_06935, CFI11_07460, CFI11_11890, CFI11_16205, CFI11_16570, CFI11_16815, CFI11_18275, CFI11_20590, CFI11_21220, CFI11_21675, CFI11_23015.
  R-S-Glutathione => R-S-Cysteinylglycine + L-Glutamate. R-S-Glutathione + H2O <=> R-S-Cysteinylglycine + L-Glutamate (R03916, EC 2.3.2.2). Catalysed by gamma-glutamyltranspeptidase / glutathione hydrolase: CFI11_15795, ggt, CFI11_21545.
  R-S-Cysteinylglycine => S-Substituted L-cysteine + Glycine. R-S-Cysteinylglycine + H2O <=> S-Substituted L-cysteine + Glycine (R04951, EC 3.4.11.1, 3.4.11.2). Catalysed by leucyl aminopeptidase: CFI11_01560, CFI11_10420; aminopeptidase N: CFI11_08625.
  Glutathione <=> Cys-Gly + 5-Oxoproline (R11861, EC 4.3.2.7). Catalysed by glutathione-specific gamma-glutamylcyclotransferase: CFI11_06565.
  Glutathione => Glutathione disulfide. 2 Glutathione + ROOH <=> Glutathione disulfide + H2O + ROH (R12578, EC 1.11.1.27). Catalysed by glutaredoxin/glutathione-dependent peroxiredoxin: CFI11_18200.
  NADP+ => NADPH. Isocitrate + NADP+ <=> 2-Oxoglutarate + CO2 + NADPH + H+ (R00267, EC 1.1.1.42). Catalysed by isocitrate dehydrogenase: CFI11_11275.
  NADP+ => NADPH. 6-Phospho-D-gluconate + NADP+ <=> D-Ribulose 5-phosphate + CO2 + NADPH + H+ (R01528, EC 1.1.1.44). Catalysed by 6-phosphogluconate dehydrogenase: CFI11_07190.
  NADP+ => NADPH. beta-D-Glucose 6-phosphate + NADP+ <=> D-Glucono-1,5-lactone 6-phosphate + NADPH + H+ (R02736, EC 1.1.1.363, 1.1.1.49). Catalysed by glucose-6-phosphate 1-dehydrogenase: zwf (CFI11_11190).

This pathway is Glutathione metabolism - Thalassococcus sp. S3.
KEGG pathway thaa00480
Class: Metabolism > Metabolism of other amino acids

[Modules complete in this genome]
  Glutathione biosynthesis, glutamate => glutathione (M00118)
